Organism: Tuber aestivum. Proteins placed by automatic annotation (unreviewed entries).

Sub-pathway: dehydro-D-arabinono-1,4-lactone from D-arabinose
Step 2 of 2: D-arabinono-1,4-lactone oxidase (EC 1.1.3.37). Genes: GSTUAT00008913001 (A0A292PKI7)
  D-arabinono-1,4-lactone + O2 = dehydro-D-arabinono-1,4-lactone + H2O2 + H(+) [RHEA:23756]

Pathway: D-erythroascorbate biosynthesis (cofactor biosynthesis) in Tuber aestivum.
